Measles - Phocoena phocoena (harbor porpoise)
KEGG pathway pphc05162
Organism: Phocoena phocoena (harbor porpoise) (Eukaryotes > Animals > Mammals > Artiodactyla)
Derived from the reference map by orthology, which does not show that the pathway is active here.
Only part of this genome's gene assignments is listed here.
Class: Human Diseases > Infectious disease: viral

## Interactions and regulation (reference wiring, genes placed by orthology)
  Key: -> activation, -| inhibition, => induced expression, =| repressed expression, --- binding, -+- dissociation, ..> indirect effect, -/- lost interaction, ... state change.
  136118053 [CD46] --- MSN
  RIGI -> MAVS
  MAVS -> TRAF3; CHUK/IKBKB/IKBKG
  TRAF3 -> the complex of IKBKE + TBK1
  the complex of IKBKE + TBK1 -> IRF3 (phosphorylation)
  IRF3 => 136124273 [IFNA] group (136124273 [IFNA], 136124347 [IFNA], 136124384 [IFNA], 136124412 [IFNA], 136124413 [IFNA], 136124416 [IFNA], 136124417 [IFNA], 136124419 [IFNA], 136124433 [IFNA], 136124489 [IFNA], 136124965 [IFNA]); IFNB1
  CHUK/IKBKB/IKBKG -> NFKBIB/NFKBIA
  IFIH1 -> MAVS
  NFKB1/RELA => 136124273 [IFNA] group; IFNB1
  TLR2/TLR4 -> MYD88
  MYD88 -> IRAK1/IRAK4
  IRAK1/IRAK4 -> TRAF6
  TRAF6 -> the complex of MAP3K7 + TAB2
  the complex of MAP3K7 + TAB2 -> CHUK/IKBKB/IKBKG (phosphorylation)
  the complex of MAP3K7 + TAB2 -> MAPK9/MAPK10/MAPK8 (indirect effect)
  MAPK9/MAPK10/MAPK8 -> JUN/FOS
  JUN/FOS => IL1A/IL1B; IL6; IL12A/IL12B
  TLR7/136128787 [TLR9] -> MYD88
  IRAK1/IRAK4 -> IRF7
  IRF7 => 136124273 [IFNA] group; IFNB1
  IFNB1 group (IFNB1, 136124273 [IFNA], 136124347 [IFNA], 136124384 [IFNA], 136124412 [IFNA], 136124413 [IFNA], 136124416 [IFNA], 136124417 [IFNA], 136124419 [IFNA], 136124433 [IFNA], 136124489 [IFNA], 136124965 [IFNA]) -> IFNAR1/IFNAR2
  IFNAR1/IFNAR2 --- JAK1/TYK2
  JAK1/TYK2 -> STAT1/STAT2 (phosphorylation)
  STAT1/STAT2 --- IRF9
  IRF9 => 136132423 [OAS]; ADAR; MX2/136122127 [MX]; EIF2AK2
  RACK1/136130660 [RACK1] --- IFNAR1/IFNAR2; STAT1/STAT2
  TNFAIP3 -| TRAF6
  NFKB1/RELA => IL1A/IL1B; IL6; IL12A/IL12B
  EIF2AK2 phosphorylates EIF2S1
  FASLG -> FAS
  FAS -> FADD
  FADD -> CASP8
  CASP8 -> CASP3
  RCHY1 -| TP53 (ubiquitination)
  TP73 => BBC3
  TRADD -> FADD
  BAD -| BCL2; BCL2L1
  BCL2 -| BAX; BAK1
  136129528 [CYC] -> CASP9
  CASP9 -> CASP3
  APAF1 -> CASP9
  CDKN1B -| the complex of CCND1 group (CCND1, CCND2, CCND3, CCNE2, CCNE1) + CDK4/CDK6/CDK2
  IL2 -> IL2RA/IL2RB/IL2RG
  IL2RA/IL2RB/IL2RG --- JAK1/JAK3
  JAK1/JAK3 -> STAT3/STAT5A/136138193 [STAT5B] (phosphorylation)
  CD28 -> PIK3R1 group (PIK3R1, PIK3R2, PIK3R3, PIK3CB, PIK3CA, PIK3CD) (indirect effect)
  PIK3R1 group -> Phosphatidylinositol-3,4,5-trisphosphate
  Phosphatidylinositol-3,4,5-trisphosphate -> AKT1/AKT3/AKT2
  AKT1/AKT3/AKT2 -| GSK3B (phosphorylation)
  SLAMF1/136139950 [SLAMF1] -| IL12A/IL12B (repression)
  FCGR2B -| IL12A/IL12B (repression)

## Genes
  PIK3CB (136121894): phosphatidylinositol-4,5-bisphosphate 3-kinase catalytic subunit alpha/beta/delta [K00922; EC 2.7.1.153]
  PIK3CA (136122218): phosphatidylinositol-4,5-bisphosphate 3-kinase catalytic subunit alpha/beta/delta [K00922; EC 2.7.1.153]
  PIK3CD (136137001): phosphatidylinositol-4,5-bisphosphate 3-kinase catalytic subunit alpha/beta/delta [K00922; EC 2.7.1.153]
  APAF1 (136130627): apoptotic protease-activating factor [K02084]
  CDK4 (136130395): cyclin-dependent kinase 4 [K02089; EC 2.7.11.22]
  CDK6 (136127830): cyclin-dependent kinase 6 [K02091; EC 2.7.11.22]
  BAD (136126550): Bcl-2-antagonist of cell death [K02158]
  BAX (136140446): apoptosis regulator BAX [K02159]
  BCL2 (136132770): apoptosis regulator Bcl-2 [K02161]
  CASP3 (136141701): caspase 3 [K02187; EC 3.4.22.56]
  CDK2 (136131262): cyclin-dependent kinase 2 [K02206; EC 2.7.11.22]
  FADD (136127066): FAS-associated death domain protein [K02373]
  NFKB1 (136123425): nuclear factor NF-kappa-B p105 subunit [K02580]
  NFKBIB (136140781): NF-kappa-B inhibitor beta [K02581]
  PIK3R1 (136120986): phosphoinositide-3-kinase regulatory subunit alpha/beta/delta [K02649]
  PIK3R2 (136121133): phosphoinositide-3-kinase regulatory subunit alpha/beta/delta [K02649]
  PIK3R3 (136139988): phosphoinositide-3-kinase regulatory subunit alpha/beta/delta [K02649]
  GSK3B (136122492): glycogen synthase kinase 3 beta [K03083; EC 2.7.11.26]
  CSNK2A1 (136135735): casein kinase II subunit alpha [K03097; EC 2.7.11.1]
  CSNK2A2 (136140584): casein kinase II subunit alpha [K03097; EC 2.7.11.1]
  CSNK2B (136129973): casein kinase II subunit beta [K03115]
  TRADD (136141053): tumor necrosis factor receptor type 1-associated DEATH domain protein [K03171]
  TRAF3 (136118115): TNF receptor-associated factor 3 [K03174]
  TRAF6 (136126845): TNF receptor-associated factor 6 [K03175; EC 2.3.2.27]
  EIF2S1 (136118214): translation initiation factor 2 subunit 1 [K03237]
  EIF3H (136136859): translation initiation factor 3 subunit H [K03247]
  136118053: membrane cofactor protein-like [K04007]
  FOS (136117901): proto-oncogene protein c-fos [K04379]
  IL1A (136133449): (RefSeq) interleukin-1 alpha [K04383]
  FASLG (136130390): (RefSeq) tumor necrosis factor ligand superfamily member 6 isoform X1 [K04389]
  FAS (136136010): (RefSeq) tumor necrosis factor receptor superfamily member 6 [K04390]
  CASP8 (136125483): caspase 8 [K04398; EC 3.4.22.61]
  CASP9 (136125176): caspase 9 [K04399; EC 3.4.22.62]
  TAB2 (136132164): TAK1-binding protein 2 [K04404]
  MAP3K7 (136131753): mitogen-activated protein kinase kinase kinase 7 [K04427; EC 2.7.11.25]
  MAPK9 (136120654): mitogen-activated protein kinase 8/9/10 (c-Jun N-terminal kinase) [K04440; EC 2.7.11.24]
  MAPK10 (136123458): mitogen-activated protein kinase 8/9/10 (c-Jun N-terminal kinase) [K04440; EC 2.7.11.24]
  MAPK8 (136136253): mitogen-activated protein kinase 8/9/10 (c-Jun N-terminal kinase) [K04440; EC 2.7.11.24]
  JUN (136124869): transcription factor AP-1 [K04448]
  TP53 (136138321): tumor protein p53 [K04451]
  AKT1 (136118632): RAC serine/threonine-protein kinase [K04456; EC 2.7.11.1]
  AKT3 (136136354): RAC serine/threonine-protein kinase [K04456; EC 2.7.11.1]
  AKT2 (136141045): RAC serine/threonine-protein kinase [K04456; EC 2.7.11.1]
  CHUK (136136679): inhibitor of nuclear factor kappa-B kinase subunit alpha [K04467; EC 2.7.11.10]
  CCND1 (136126616): G1/S-specific cyclin-D1 [K04503]
  IL1B (136134031): (RefSeq) interleukin-1 beta isoform X1 [K04519]
  BCL2L1 (136134391): Bcl-2-like 1 (apoptosis regulator Bcl-X) [K04570]
  STAT3 (136139003): signal transducer and activator of transcription 3 [K04692]
  IRF9 (136118548): interferon regulatory factor 9 [K04693]
  MYD88 (136129933): myeloid differentiation primary response protein MyD88 [K04729]
  IRAK1 (136142419): interleukin-1 receptor-associated kinase 1 [K04730; EC 2.7.11.1]
  IRAK4 (136131587): interleukin-1 receptor-associated kinase 4 [K04733; EC 2.7.11.1]
  NFKBIA (136117989): NF-kappa-B inhibitor alpha [K04734]
  RELA (136127446): transcription factor p65 [K04735]
  IL2RA (136118773): (RefSeq) interleukin-2 receptor subunit alpha [K05068]
  IL2RB (136131546): (RefSeq) interleukin-2 receptor subunit beta [K05069]
  IL2RG (136142687): (RefSeq) cytokine receptor common subunit gamma [K05070]
  IFNAR1 (136122155): (RefSeq) interferon alpha/beta receptor 1 isoform X1 [K05130]
  IFNAR2 (136122351): (RefSeq) interferon alpha/beta receptor 2 [K05131]
  TLR7 (136142524): toll-like receptor 7 [K05404]
  IL6 (136128097): (RefSeq) interleukin-6 isoform X1 [K05405]
  IL12A (136122922): (RefSeq) interleukin-12 subunit alpha [K05406]
  TBK1 (136130419): TANK-binding kinase 1 [K05410; EC 2.7.11.10]
  IRF3 (136141065): interferon regulatory factor 3 [K05411]
  136124273: interferon alpha-1-like [K05414]
  136124347: interferon alpha-1-like [K05414]
  136124384: interferon alpha-5-like [K05414]
  136124412: interferon alpha-1-like [K05414]
  136124413: interferon alpha-1-like [K05414]
  136124416: interferon alpha-1-like [K05414]
  136124417: interferon alpha-1-like [K05414]
  136124419: interferon alpha-1-like [K05414]
  136124433: interferon alpha-1-like [K05414]
  136124489: interferon alpha-1-like [K05414]
  136124965: interferon alpha-1-like [K05414]
  IFNB1 (136124478): (RefSeq) interferon beta [K05415]
  IL12B (136119957): (RefSeq) interleukin-12 subunit beta [K05425]
  IL2 (136123467): (RefSeq) interleukin-2 [K05429]
  MSN (136142857): moesin [K05763]
  CD3D (136127267): T-cell surface glycoprotein CD3 delta chain [K06450]
  CD3E (136126498): T-cell surface glycoprotein CD3 epsilon chain [K06451]
  CD3G (136127186): T-cell surface glycoprotein CD3 gamma chain [K06452]
  CD28 (136125556): CD28 antigen [K06470]
  SLAMF1 (136133930): signaling lymphocytic activation molecule family member 1 [K06536]
  136139950: signaling lymphocytic activation molecule family member 1 [K06536]
  CD209 (136121091): C-type lectin domain family 4 member L/M [K06563]
  CDKN1B (136130703): cyclin-dependent kinase inhibitor 1B [K06624]
  CCNE2 (136137232): G1/S-specific cyclin-E1 [K06626]
  CCNE1 (136140757): G1/S-specific cyclin-E1 [K06626]
  IKBKB (136141826): inhibitor of nuclear factor kappa-B kinase subunit beta [K07209; EC 2.7.11.10]
  IKBKG (136142403): inhibitor of nuclear factor kappa-B kinase subunit gamma [K07210]
  IKBKE (136124782): inhibitor of nuclear factor kappa-B kinase subunit epsilon [K07211; EC 2.7.11.10]
  RAB9A (136142746): Ras-related protein Rab-9A [K07899]
  RAB9B (136142912): Ras-related protein Rab-9B [K07900]
  136129528: cytochrome c-like [K08738]
  IRF7 (136127086): interferon regulatory factor 7 [K09447]
  BBC3 (136141380): Bcl-2-binding component 3 [K10132]
  RCHY1 (136123094): RING finger and CHY zinc finger domain-containing protein 1 [K10144; EC 2.3.2.27]
  TP73 (136129439): tumor protein p73 [K10148]
  CCND2 (136130547): G1/S-specific cyclin-D2 [K10151]
  CCND3 (136128857): G1/S-specific cyclin-D3 [K10152]
  TLR2 (136123285): toll-like receptor 2 [K10159]
  TLR4 (136124689): toll-like receptor 4 [K10160]
  136128787: toll-like receptor 9 [K10161]
  JAK1 (136123211): Janus kinase 1 [K11217; EC 2.7.10.2]
  JAK3 (136119941): Janus kinase 3 [K11218; EC 2.7.10.2]
  TYK2 (136121704): non-receptor tyrosine-protein kinase TYK2 [K11219; EC 2.7.10.2]
  STAT1 (136126109): signal transducer and activator of transcription 1 [K11220]
  STAT2 (136130942): signal transducer and activator of transcription 2 [K11221]
  STAT5A (136138265): signal transducer and activator of transcription 5A [K11223]
  136138193: signal transducer and activator of transcription 5B [K11224]
  TNFAIP3 (136131809): tumor necrosis factor, alpha-induced protein 3 [K11859; EC 3.4.19.12]
  FCGR2B (136128247): low affinity immunoglobulin gamma Fc receptor II-b [K12560]
  RIGI (136124106): ATP-dependent RNA helicase DDX58 [K12646; EC 5.6.2.6]
  IFIH1 (136125806): interferon-induced helicase C domain-containing protein 1 [K12647; EC 5.6.2.6]
  MAVS (136134868): mitochondrial antiviral-signaling protein [K12648]
  ADAR (136137501): double-stranded RNA-specific adenosine deaminase [K12968; EC 3.5.4.37]
  BAK1 (136129473): Bcl-2 homologous antagonist/killer [K14021]
  136132423: 2'-5'-oligoadenylate synthase 1-like [K14216; EC 2.7.7.84]
  RACK1 (136121644): guanine nucleotide-binding protein subunit beta-2-like 1 protein [K14753]
  136130660: guanine nucleotide-binding protein subunit beta-2-like 1 protein [K14753]
  MX2 (136122126): interferon-induced GTP-binding protein Mx [K14754]
  136122127: interferon-induced GTP-binding protein Mx [K14754]
  EIF2AK2 (136133790): eukaryotic translation initiation factor 2-alpha kinase 2 [K16195; EC 2.7.11.1]
